MapMan bin: RNA processing > pre-mRNA splicing > intron-lariat-RNA degrading > intron-lariat-RNA degrading enzyme (DBR1)
Species: Daucus carota
Database: MapMan bin assignment (PLAZA 5.0)
Identifier: 16.2.8.1
Parent bin: RNA processing > pre-mRNA splicing > intron-lariat-RNA degrading

Genes assigned to this bin (1):
- DCAR_020033
